Organism: Trichinella britovi. Proteins placed by automatic annotation (unreviewed entries).

Member: prostaglandin-E synthase (EC 5.3.99.3). Genes: Ephx1 (T03_4872, A0A0V1D3C5)
  prostaglandin H2 = prostaglandin E2 [RHEA:12893]
  prostaglandin H2 = (12S)-hydroxy-(5Z,8E,10E)-heptadecatrienoate + malonaldehyde [RHEA:48644]

Pathway: prostaglandin biosynthesis (lipid metabolism) in Trichinella britovi.
